Starch and sucrose metabolism in Bifidobacterium saguini DSM 23967
Subsystem of EMBL GEMs Bifidobacterium saguini DSM 23967, a genome-scale metabolic model of Bifidobacterium saguini DSM 23967. It holds 3 reactions and 5 genes.
The model file names no subsystems; reactions are grouped by the subsystem or pathway that their identifiers have in BiGG, VMH, KEGG or MetaCyc, so a group may be only a fragment of its pathway.

reaction | equation | compartment | EC | gene rule | PMID
Beta-glucosidase | H2O + Cellobiose → 2 D-Glucose | cytosol | 3.2.1.74 | WP_033891329.1 or WP_033891386.1 | -
Beta-glucoside kinase | ATP + H2O + Cellobiose → ADP + D-Glucose 6-phosphate + D-Glucose + H+ | cytosol | - | WP_033891602.1 | -
Alpha glucosidase | H2O + Maltose → 2 D-Glucose | cytosol | 3.2.1.20 | WP_033889484.1 or WP_033891401.1 | -